# Chlorocyclohexane and chlorobenzene degradation - Mycolicibacterium smegmatis MC2 155
KEGG pathway msg00361
Organism: Mycolicibacterium smegmatis MC2 155 (Prokaryotes > Bacteria > Actinomycetota > Mycolicibacterium)
Genes are placed on KEGG's reference pathway by orthology. The organism may not use every step.
Class: Metabolism > Xenobiotics biodegradation and metabolism

Reactions:
- 2-Chloromaleylacetate => 2-Maleylacetate. 2-Chloromaleylacetate + NADH <=> 2-Maleylacetate + NAD+ + Cl- (R05355, EC 1.3.1.32). Catalysed by maleylacetate reductase: MSMEI_6530.
- 1,3,4,6-Tetrachloro-1,4-cyclohexadiene => 2,4,5-Trichloro-2,5-cyclohexadiene-1-ol. 1,3,4,6-Tetrachloro-1,4-cyclohexadiene + H2O <=> 2,4,5-Trichloro-2,5-cyclohexadiene-1-ol + Hydrochloric acid (R05369, EC 3.8.1.5). Catalysed by haloalkane dehalogenase: dhmA1 (MSMEI_6149), dhaA (MSMEI_6656).
- 2,4,5-Trichloro-2,5-cyclohexadiene-1-ol => 2,5-Dichloro-2,5-cyclohexadiene-1,4-diol. 2,4,5-Trichloro-2,5-cyclohexadiene-1-ol + H2O <=> 2,5-Dichloro-2,5-cyclohexadiene-1,4-diol + Hydrochloric acid (R05370, EC 3.8.1.5). Catalysed by haloalkane dehalogenase: dhmA1, dhaA.
- Benzene-1,2,4-triol => 2-Maleylacetate. Benzene-1,2,4-triol + Oxygen <=> 2-Maleylacetate (R03891, EC 1.13.11.37). Catalysed by hydroxyquinol 1,2-dioxygenase: MSMEI_3946, MSMEI_6531.
- 2,5-Dichloro-carboxymethylenebut-2-en-4-olide => 2,5-Dichloro-4-oxohex-2-enedioate. 2,5-Dichloro-carboxymethylenebut-2-en-4-olide + H2O <=> 2,5-Dichloro-4-oxohex-2-enedioate (R06835, EC 3.1.1.45). Catalysed by carboxymethylenebutenolidase: MSMEI_2383.
- 2,5-Dichloro-4-oxohex-2-enedioate => 2-Chloro-3-oxoadipate. 2,5-Dichloro-4-oxohex-2-enedioate + 2 NADH + 2 H+ <=> 2-Chloro-3-oxoadipate + Hydrochloric acid + 2 NAD+ (R06848, EC 1.3.1.32). Catalysed by maleylacetate reductase: MSMEI_6530.
- Chloroacetic acid => Glycolate. Chloroacetic acid + H2O <=> Glycolate + Hydrochloric acid (R05287, EC 3.8.1.2, 3.8.1.3). Catalysed by 2-haloacid dehalogenase: MSMEI_0112, MSMEI_3369, MSMEI_3961; haloacetate dehalogenase: MSMEI_1940, MSMEI_6526.
- cis-2-Chloro-4-carboxymethylenebut-2-en-1,4-olide => 2-Chloromaleylacetate. cis-2-Chloro-4-carboxymethylenebut-2-en-1,4-olide + H2O <=> 2-Chloromaleylacetate (R05511, EC 3.1.1.45). Catalysed by carboxymethylenebutenolidase: MSMEI_2383.
- trans-4-Carboxymethylenebut-2-en-4-olide => 2-Maleylacetate. trans-4-Carboxymethylenebut-2-en-4-olide + H2O <=> 2-Maleylacetate (R06838, EC 3.1.1.45). Catalysed by carboxymethylenebutenolidase: MSMEI_2383.
- 4-Chlorocatechol => 3-Chloro-cis,cis-muconate. 4-Chlorocatechol + Oxygen <=> 3-Chloro-cis,cis-muconate (R04258, EC 1.13.11.1). Catalysed by catechol 1,2-dioxygenase: MSMEI_1871.
- cis-4-Carboxymethylenebut-2-en-4-olide => 2-Maleylacetate. cis-4-Carboxymethylenebut-2-en-4-olide + H2O <=> 2-Maleylacetate (R03893, EC 3.1.1.45). Catalysed by carboxymethylenebutenolidase: MSMEI_2383.
- Protoanemonin => cis-Acetylacrylate. Protoanemonin + H2O <=> cis-Acetylacrylate (R05510, EC 3.1.1.45). Catalysed by carboxymethylenebutenolidase: MSMEI_2383.
- beta-1,2,3,4,5,6-Hexachlorocyclohexane => beta-2,3,4,5,6-Pentachlorocyclohexanol. beta-1,2,3,4,5,6-Hexachlorocyclohexane + H2O <=> beta-2,3,4,5,6-Pentachlorocyclohexanol + Hydrochloric acid (R07669, EC 3.8.1.5). Catalysed by haloalkane dehalogenase: dhmA1, dhaA.
- beta-2,3,4,5,6-Pentachlorocyclohexanol => beta-2,3,5,6-Tetrachloro-1,4-cyclohexanediol. beta-2,3,4,5,6-Pentachlorocyclohexanol + H2O <=> beta-2,3,5,6-Tetrachloro-1,4-cyclohexanediol + Hydrochloric acid (R07670, EC 3.8.1.5). Catalysed by haloalkane dehalogenase: dhmA1, dhaA.
- Tetrachlorocatechol => Tetrachloro-cis,cis-muconate. Tetrachlorocatechol + Oxygen <=> Tetrachloro-cis,cis-muconate (R09134, EC 1.13.11.1). Catalysed by catechol 1,2-dioxygenase: MSMEI_1871.
- 2,3,5-Trichlorodienelactone => 2,3,5-Trichloromaleylacetate. 2,3,5-Trichlorodienelactone + H2O <=> 2,3,5-Trichloromaleylacetate (R09136, EC 3.1.1.45). Catalysed by carboxymethylenebutenolidase: MSMEI_2383.
- 2,3,5-Trichloromaleylacetate => 2,4-Dichloro-3-oxoadipate. 2,3,5-Trichloromaleylacetate + 2 NADH + 2 H+ <=> 2,4-Dichloro-3-oxoadipate + 2 NAD+ + Hydrochloric acid (R09137, EC 1.3.1.32). Catalysed by maleylacetate reductase: MSMEI_6530.
- 2,3,5-Trichloromaleylacetate => 2,4-Dichloro-3-oxoadipate. 2,3,5-Trichloromaleylacetate + 2 NADPH + 2 H+ <=> 2,4-Dichloro-3-oxoadipate + 2 NADP+ + Hydrochloric acid (R09138, EC 1.3.1.32). Catalysed by maleylacetate reductase: MSMEI_6530.

Compounds on the reference map, across all species:
CO2; Succinate; Catechol; Phenol; Glycolate; Hydroquinone; 2-Hydroxymuconate semialdehyde; Benzene; 4-Chlorophenol; 2-Maleylacetate; 4-Chlorocatechol; Pentachlorophenol; 2,4-Dichlorophenol; Benzene-1,2,4-triol; 3,5-Dichlorocatechol; Tetrachlorohydroquinone; 2-Chloro-cis,cis-muconate; 3-Chloro-cis,cis-muconate; 2,4-Dichlorophenoxyacetate; 2,4-Dichloro-cis,cis-muconate; cis-1,2-Dihydrobenzene-1,2-diol; cis-4-Carboxymethylenebut-2-en-4-olide; 2-Chloro-2,5-dihydro-5-oxofuran-2-acetate; cis-2-Chloro-4-carboxymethylenebut-2-en-1,4-olide; trans-2-Chloro-4-carboxymethylenebut-2-en-1,4-olide; 3-Chlorocatechol; 6-Chlorobenzene-1,2,4-triol; 2-Chloromaleylacetate; 1,2,4-Trichlorobenzene; gamma-Pentachlorocyclohexene; 1,3,4,6-Tetrachloro-1,4-cyclohexadiene; 2,4,5-Trichloro-2,5-cyclohexadiene-1-ol; 2,5-Dichloro-2,5-cyclohexadiene-1,4-diol; 2,5-Dichlorohydroquinone; Chlorohydroquinone; 2,5-Dichlorophenol; cis,cis-4-Hydroxymuconic semialdehyde; Chloroacetic acid; beta-1,2,3,4,5,6-Hexachlorocyclohexane; delta-3,4,5,6-Tetrachlorocyclohexene; Chlorobenzene; Lindane; 4-Chlorophenoxyacetate; 5-Chloro-2-hydroxymuconic semialdehyde; Protoanemonin; cis-Acetylacrylate; 1,4-Dichlorobenzene; 3,6-Dichloro-cis-1,2-dihydroxycyclohexa-3,5-diene; 3,6-Dichlorocatechol; 2,5-Dichloro-cis,cis-muconate; 2,6-Dichlorophenol; 2,6-Dichlorohydroquinone; 2,4,6-Trichlorophenol; 2,3,6-Trichlorohydroquinone; 2,4,5-Trichlorophenoxyacetic acid; 2,4,5-Trichlorophenol; 5-Chloro-1,2,4-trihydroxybenzene; 2-Hydroxy-1,4-benzoquinone; 5,6-Dichloro-1,3-cyclohexadiene; 3,4,6-Trichlorocatechol; 3,4,6-Trichloro-cis-1,2-dihydroxycyclohexa-3,5-diene; 2,3,5-Trichloro-cis,cis-muconate; 2,5-Dichloro-carboxymethylenebut-2-en-4-olide; 2,5-Dichloro-4-oxohex-2-enedioate; 2-Chloro-3-oxoadipate; 3-Chloro-cis-1,2-dihydroxycyclohexa-3,5-diene; trans-4-Carboxymethylenebut-2-en-4-olide; 2,4-Dichloroaniline; 4-Chloroaniline; beta-2,3,4,5,6-Pentachlorocyclohexanol; beta-2,3,5,6-Tetrachloro-1,4-cyclohexanediol; 3-Chloro-2-hydroxymuconic semialdehyde; 1,2,3,4-Tetrachlorobenzene; cis-Chlorobenzene dihydrodiol; Tetrachlorocatechol; Tetrachloro-cis,cis-muconate; 2,3,5-Trichlorodienelactone; 2,3,5-Trichloromaleylacetate; 2,4-Dichloro-3-oxoadipate; Chloranil; 2,6-Dichloro-p-benzoquinone; 2,5-Dichloro-p-benzoquinone; 5-Chloro-2-hydroxy-p-benzoquinone

Related pathways:
- Citrate cycle (TCA cycle); Benzoate degradation; Glyoxylate and dicarboxylate metabolism
